Organism: Salibacterium qingdaonense. Proteins placed by automatic annotation (unreviewed entries).

Sub-pathway: XMP from IMP
Step 1 of 1: IMP dehydrogenase (EC 1.1.1.205). Genes: guaB (SAMN04488054_11630, A0A1I4N9T7)
  IMP + NAD(+) + H2O = XMP + NADH + H(+) [RHEA:11708]

Pathway: XMP biosynthesis via de novo pathway (purine metabolism) in Salibacterium qingdaonense.
